Porphyrin metabolism - Clarias gariepinus (North African catfish)
KEGG pathway cgar00860
Organism: Clarias gariepinus (North African catfish) (Eukaryotes > Animals > Fishes > Siluriformes)
Projected from a reference pathway through KEGG orthologs, so not all of it need apply to this organism.
Class: Metabolism > Metabolism of cofactors and vitamins

Heme biosynthesis, animals and fungi, glycine => heme (module M00868, complete in this genome)
(1) Glycine => 5-Aminolevulinate. Succinyl-CoA + Glycine <=> 5-Aminolevulinate + CoA + CO2 (R00830, EC 2.3.1.37). Catalysed by 5-aminolevulinate synthase: alas1 (128511447), alas2 (128530534).
(2) 5-Aminolevulinate => Porphobilinogen. 2 5-Aminolevulinate <=> Porphobilinogen + 2 H2O (R00036, EC 4.2.1.24). Catalysed by porphobilinogen synthase: alad (128512656).
(3) Porphobilinogen => Hydroxymethylbilane. 4 Porphobilinogen + H2O <=> Hydroxymethylbilane + 4 Ammonia (R00084, EC 2.5.1.61). Catalysed by hydroxymethylbilane synthase: 128507932, hmbsa (128511769).
(4) Hydroxymethylbilane => Uroporphyrinogen III. Hydroxymethylbilane <=> Uroporphyrinogen III + H2O (R03165, EC 4.2.1.75). Catalysed by uroporphyrinogen-III synthase: uros (128541753).
(5) Uroporphyrinogen III => Coproporphyrinogen III. Uroporphyrinogen III <=> Coproporphyrinogen III + 4 CO2 (R03197, EC 4.1.1.37). Catalysed by uroporphyrinogen decarboxylase: urod (128513114).
(6) Coproporphyrinogen III => Protoporphyrinogen IX. Coproporphyrinogen III + Oxygen <=> Protoporphyrinogen IX + 2 CO2 + 2 H2O (R03220, EC 1.3.3.3). Catalysed by coproporphyrinogen III oxidase: cpox (128530444).
(7) Protoporphyrinogen IX => Protoporphyrin. Protoporphyrinogen IX + 3 Oxygen <=> Protoporphyrin + 3 Hydrogen peroxide (R03222, EC 1.3.3.4). Catalysed by protoporphyrinogen/coproporphyrinogen III oxidase: ppox (128516955).
(8) Protoporphyrin => Heme. Protoporphyrin + Fe2+ <=> Heme + 2 H+ (R00310, EC 4.98.1.1). Catalysed by protoporphyrin/coproporphyrin ferrochelatase: fech (128507590).

Heme biosynthesis, bacteria, glutamyl-tRNA => coproporphyrin III => heme (module M00926, partly present)
(1) L-Glutamyl-tRNA(Glu) => (S)-4-Amino-5-oxopentanoate. Reaction R04109. No gene is listed for this step.
(2) (S)-4-Amino-5-oxopentanoate => 5-Aminolevulinate. Reaction R02272. No gene is listed for this step.
(3) 5-Aminolevulinate => Porphobilinogen. Reaction R00036 (alad), as in step 2 of module M00868.
(4) Porphobilinogen => Hydroxymethylbilane. Reaction R00084 (128507932, hmbsa), as in step 3 of module M00868.
(5) Hydroxymethylbilane => Uroporphyrinogen III. Reaction R03165 (uros), as in step 4 of module M00868.
(6) Uroporphyrinogen III => Coproporphyrinogen III. Reaction R03197 (urod), as in step 5 of module M00868.
(7) Coproporphyrinogen III => Coproporphyrin III. Coproporphyrinogen III + 3 Oxygen <=> Coproporphyrin III + 3 Hydrogen peroxide (R04178, EC 1.3.3.15). Catalysed by protoporphyrinogen/coproporphyrinogen III oxidase: ppox.
(8) Coproporphyrin III => Fe-coproporphyrin III. Fe-coproporphyrin III + 2 H+ <=> Coproporphyrin III + Fe2+ (R11329, EC 4.99.1.9). Catalysed by protoporphyrin/coproporphyrin ferrochelatase: fech.
(9) Fe-coproporphyrin III => Heme. Reaction R11522. No gene is listed for this step.

Further reactions
- L-Glutamate => L-Glutamyl-tRNA(Glu). tRNA(Glu) + L-Glutamate + ATP <=> L-Glutamyl-tRNA(Glu) + Diphosphate + AMP (R05578, EC 6.1.1.17). Catalysed by glutamyl-tRNA synthetase: ears2 (128506729); bifunctional glutamyl/prolyl-tRNA synthetase: eprs1 (128535780).
- Uroporphyrinogen I => Coproporphyrinogen I. Uroporphyrinogen I <=> Coproporphyrinogen I + 4 CO2 (R04972, EC 4.1.1.37). Catalysed by uroporphyrinogen decarboxylase: urod.
- Fe2+ => Fe3+. Oxygen + 4 Fe2+ + 4 H+ <=> 4 Fe3+ + 2 H2O (R00078, EC 1.16.3.1). Catalysed by ferritin heavy chain: 128544726; ceruloplasmin: cp (128543145); hephaestin: 128514128; frataxin: fxn (128529795).
- Biliverdin => Bilirubin. Bilirubin + NAD+ <=> Biliverdin + NADH + H+ (R02391, EC 1.3.1.24). Catalysed by biliverdin reductase: blvra (128528125); biliverdin reductase / flavin reductase: blvrb (128528350).
- Bilirubin => Bilirubin beta-diglucuronide. 2 UDP-glucuronate + Bilirubin <=> 2 UDP + Bilirubin beta-diglucuronide (R02389, EC 2.4.1.17). Catalysed by glucuronosyltransferase: 128506483, 128512136, 128514422, 128523891, 128529927, 128530383.
- Bilirubin beta-diglucuronide => D-Urobilinogen. Bilirubin beta-diglucuronide + 2 H2O + 3 Reduced acceptor <=> D-Urobilinogen + 2 D-Glucuronate + 3 Acceptor (R04979, EC 3.2.1.31). Catalysed by beta-glucuronidase: gusb (128512297).
- Biliverdin => Bilirubin. Bilirubin + NADP+ <=> Biliverdin + NADPH + H+ (R02393, EC 1.3.1.24). Catalysed by biliverdin reductase: blvra; biliverdin reductase / flavin reductase: blvrb.
- Heme => Heme O. Heme + H2O + trans,trans-Farnesyl diphosphate <=> Heme O + Diphosphate (R07411, EC 2.5.1.141). Catalysed by heme o synthase: cox10 (128541714).
- Heme O => Heme A. Heme O + H2O + 2 Acceptor <=> Heme A + 2 Reduced acceptor (R07412, EC 1.17.99.9). Catalysed by heme a synthase: cox15 (128508708).

Modules complete in this genome
- Heme biosynthesis, animals and fungi, glycine => heme (M00868)
